One subsystem of EMBL GEMs Actinomyces slackii ATCC 49928, a genome-scale metabolic model of Actinomyces slackii ATCC 49928: 10 reactions and 10 genes.
The model file names no subsystems; reactions are grouped by the subsystem or pathway that their identifiers have in BiGG, VMH, KEGG or MetaCyc, so a group may be only a fragment of its pathway.

reaction | equation | compartment | EC | gene rule | PMID
Alanyl aminopeptidase (cys-gly) | Cys-Gly + H2O → L-Cysteine + Glycine | cytosol | 3.4.13.18 | WP_026427142.1 or WP_026427519.1 | -
Cysteine synthase  Thiosulfate | O-Acetyl-L-serine + Reduced thioredoxin + Thiosulfate ⇌ Acetate + L-Cysteine + H+ + Sulfite + Oxidized thioredoxin | cytosol | 2.5.1.47, 2.5.1.49, 4.2.99.8 | WP_026427149.1 | -
Sulfate adenyltransferase | ATP + GTP + H2O + Sulfate → Adenosine 5'-phosphosulfate + GDP + Phosphate + Diphosphate | cytosol | 2.7.7.4 | WP_026428010.1 or (WP_026427952.1 and WP_084501127.1) | -
Adenylyl-sulfate kinase | Adenosine 5'-phosphosulfate + ATP → ADP + H+ + 3'-Phosphoadenylyl sulfate | cytosol | 2.7.1.25 | WP_026427952.1 and WP_084501127.1 | -
Phosphoadenylyl-sulfate reductase (thioredoxin) | 3'-Phosphoadenylyl sulfate + Reduced thioredoxin → 2 H+ + Adenosine 3',5'-bisphosphate + Sulfite + Oxidized thioredoxin | cytosol | 1.8.4.8 | WP_084501125.1 | -
3',5'-bisphosphate nucleotidase | H2O + Adenosine 3',5'-bisphosphate → AMP + Phosphate | cytosol | 3.1.3.7 | - | -
Serine O-acetyltransferase | Acetyl-CoA + L-Serine ⇌ O-Acetyl-L-serine + CoA | cytosol | 2.3.1.30 | WP_026427148.1 | -
Cysteine synthase | O-Acetyl-L-serine + Hydrogen sulfide → Acetate + L-Cysteine + H+ | cytosol | 2.5.1.65 | WP_026427149.1 | -
Cysteine synthase | O-Acetyl-L-serine + Hydrogen sulfide → Acetate + L-Cysteine | cytosol | 2.5.1.47, 2.5.1.65 | WP_026427149.1 | -
O-acetyl-L-serine sulfhydrylase | O-Acetyl-L-serine + Thiosulfate → Acetate + S-Sulfo-L-cysteine | cytosol | 2.5.1.47 | WP_026427081.1 or WP_026427149.1 or WP_051281492.1 | -

Genes: WP_026427952.1, WP_084501127.1, WP_026427149.1, WP_026427142.1, WP_026427519.1, WP_084501125.1, WP_026428010.1, WP_026427148.1, WP_026427081.1, WP_051281492.1

Subsystem: Cysteine Metabolism